Glutamine biosynthesis in Pseudopuniceibacterium antarcticum HQ09

Genome GCF_014899185.1 (Alphaproteobacteria); 6 of 6 orthologous groups present.

- GdhA, Glutamate dehydrogenase (COG0334; EC 1.4.1.2;EC 1.4.1.4): F3W81_RS07790 (WP_193083043.1, 476 aa)
  L-glutamate + NAD(+) + H2O = 2-oxoglutarate + NH4(+) + NADH + H(+); L-glutamate + NADP(+) + H2O = 2-oxoglutarate + NH4(+) + NADPH + H(+)
- GlnA, Glutamine synthetase (COG0174; EC 6.3.1.2): F3W81_RS02165 (WP_193082043.1, 468 aa), F3W81_RS08680 (WP_193083196.1, 438 aa), F3W81_RS08690 (WP_193083198.1, 453 aa), F3W81_RS18445 (WP_193080887.1, 452 aa)
  L-glutamate + NH4(+) + ATP = L-glutamine + ADP + phosphate + H(+)
- GltB1, Glutamate synthase domain 1 (COG0067; EC 1.4.1.13): F3W81_RS15695 (WP_193080104.1, 1512 aa)
  2 L-glutamate + NADP(+) = L-glutamine + 2-oxoglutarate + NADPH + H(+)
- GltB2, Glutamate synthase domain 2 (COG0069; EC 1.4.1.13): F3W81_RS13070 (WP_193079583.1, 514 aa), F3W81_RS15695 (WP_193080104.1, 1512 aa)
  2 L-glutamate + NADP(+) = L-glutamine + 2-oxoglutarate + NADPH + H(+)
- GltB3, Glutamate synthase domain 3 (COG0070; EC 1.4.1.13): F3W81_RS15695 (WP_193080104.1, 1512 aa)
  2 L-glutamate + NADP(+) = L-glutamine + 2-oxoglutarate + NADPH + H(+)
- GltD, NADPH-dependent glutamate synthase small chain (COG0493; EC 1.4.1.13): F3W81_RS08815 (WP_193083222.1, 444 aa), F3W81_RS11180 (WP_193079244.1, 422 aa), F3W81_RS15685 (WP_193080101.1, 489 aa)
  2 L-glutamate + NADP(+) = L-glutamine + 2-oxoglutarate + NADPH + H(+)
